XMP biosynthesis via de novo pathway in Prauserella muralis

Class: Purine metabolism. Proteins placed by automatic annotation (unreviewed entries).

Sub-pathway: XMP from IMP
Step 1 of 1: IMP dehydrogenase (EC 1.1.1.205). Genes: guaB (BAY60_08185, A0A2V4BNQ5)
  IMP + NAD(+) + H2O = XMP + NADH + H(+) [RHEA:11708]
